L-lysine biosynthesis via DAP pathway in Phreatobacter stygius

Class: Amino-acid biosynthesis. Proteins placed by automatic annotation (unreviewed entries).

Sub-pathway: (S)-tetrahydrodipicolinate from L-aspartate
Step 1 of 4: aspartate kinase (EC 2.7.2.4). Genes: E8M01_10355 (A0A4D7AYY3)
  L-aspartate + ATP = 4-phospho-L-aspartate + ADP [RHEA:23776]
Step 2 of 4: aspartate-semialdehyde dehydrogenase (EC 1.2.1.11). Genes: asd (E8M01_10865, A0A4D7AUV5)
  L-aspartate 4-semialdehyde + phosphate + NADP(+) = 4-phospho-L-aspartate + NADPH + H(+) [RHEA:24284]
Step 3 of 4: 4-hydroxy-tetrahydrodipicolinate synthase (EC 4.3.3.7). Genes: dapA (E8M01_29975, A0A4D7BDM7)
  L-aspartate 4-semialdehyde + pyruvate = (2S,4S)-4-hydroxy-2,3,4,5-tetrahydrodipicolinate + H2O + H(+) [RHEA:34171]
Step 4 of 4: 4-hydroxy-tetrahydrodipicolinate reductase (EC 1.17.1.8). Genes: dapB (E8M01_08700, A0A4D7B874)
  (S)-2,3,4,5-tetrahydrodipicolinate + NADP(+) + H2O = (2S,4S)-4-hydroxy-2,3,4,5-tetrahydrodipicolinate + NADPH + H(+) [RHEA:35331]
  (S)-2,3,4,5-tetrahydrodipicolinate + NAD(+) + H2O = (2S,4S)-4-hydroxy-2,3,4,5-tetrahydrodipicolinate + NADH + H(+) [RHEA:35323]

Sub-pathway: LL-2,6-diaminopimelate from (S)-tetrahydrodipicolinate (succinylase route)
Step 1 of 3: 2,3,4,5-tetrahydropyridine-2,6-dicarboxylate N-succinyltransferase (EC 2.3.1.117). Genes: dapD (E8M01_13775, A0A4D7B170)
  (S)-2,3,4,5-tetrahydrodipicolinate + succinyl-CoA + H2O = (S)-2-succinylamino-6-oxoheptanedioate + CoA [RHEA:17325]
Step 3 of 3: succinyl-diaminopimelate desuccinylase (EC 3.5.1.18). Genes: E8M01_23570 (A0A4D7B018), dapE (E8M01_13760, A0A4D7BAN9), E8M01_28740 (A0A4D7BAR1)
  N-succinyl-(2S,6S)-2,6-diaminopimelate + H2O = (2S,6S)-2,6-diaminopimelate + succinate [RHEA:22608]

Sub-pathway: DL-2,6-diaminopimelate from LL-2,6-diaminopimelate
Step 1 of 1: diaminopimelate epimerase (EC 5.1.1.7). Genes: dapF (E8M01_10175, A0A4D7B7T8)
  (2S,6S)-2,6-diaminopimelate = meso-2,6-diaminopimelate [RHEA:15393]

Sub-pathway: L-lysine from DL-2,6-diaminopimelate
Step 1 of 1: diaminopimelate decarboxylase (EC 4.1.1.20). Genes: lysA (E8M01_10855, A0A4D7B992)
  meso-2,6-diaminopimelate + H(+) = L-lysine + CO2 [RHEA:15101]
